Organism: Vulcanisaeta distributa DSM 14429. Proteins placed by automatic annotation (unreviewed entries).

Other members. Genes: Vdis_2014 (E1QP21)

Pathway: coenzyme F420 biosynthesis (cofactor biosynthesis) in Vulcanisaeta distributa DSM 14429.
